MapMan bin: Coenzyme metabolism > prenylquinone biosynthesis > plastoquinone biosynthesis
Species: Sorghum bicolor
Database: MapMan bin assignment (PLAZA 5.0)
Identifier: 7.8.4
Parent bin: Coenzyme metabolism > prenylquinone biosynthesis
Child terms with annotated genes: Coenzyme metabolism > prenylquinone biosynthesis > plastoquinone biosynthesis > homogentisate solanesyltransferase (HST) (1); Coenzyme metabolism > prenylquinone biosynthesis > plastoquinone biosynthesis > MSBQ-methyltransferase (APG1) (2)

Coenzyme metabolism > prenylquinone biosynthesis > plastoquinone biosynthesis > homogentisate solanesyltransferase (HST) (1):
- LOC8055688 (probable homogentisate phytyltransferase 2, chloroplastic)

Coenzyme metabolism > prenylquinone biosynthesis > plastoquinone biosynthesis > MSBQ-methyltransferase (APG1) (2):
- LOC8071468 (2-methyl-6-phytyl-1,4-hydroquinone methyltransferase 2, chloroplastic)
- LOC8071470 (2-methyl-6-phytyl-1,4-hydroquinone methyltransferase 2, chloroplastic)
